Pathway: Citrate cycle (TCA cycle) - Chryseobacterium piperi
KEGG pathway cpip00020
Organism: Chryseobacterium piperi (Prokaryotes > Bacteria > Bacteroidota > Chryseobacterium)
Derived from the reference map by orthology, which does not show that the pathway is active here.
Class: Metabolism > Carbohydrate metabolism

The citrate cycle (TCA cycle, Krebs cycle) is an important aerobic pathway for the final steps of the oxidation of carbohydrates and fatty acids. The cycle starts with acetyl-CoA, the activated form of acetate, derived from glycolysis and pyruvate oxidation for carbohydrates and from beta oxidation of fatty acids. The two-carbon acetyl group in acetyl-CoA is transferred to the four-carbon compound of oxaloacetate to form the six-carbon compound of citrate. In a series of reactions two carbons in citrate are oxidized to CO2 and the reaction pathway supplies NADH for use in the oxidative phosphorylation and other metabolic processes. The pathway also supplies important precursor metabolites including 2-oxoglutarate. At the end of the cycle the remaining four-carbon part is transformed back to oxaloacetate. According to the genome sequence data, many organisms seem to lack genes for the full cycle, but contain genes for specific segments.

Citrate cycle (TCA cycle, Krebs cycle) (module M00009, complete in this genome):
1. Acetyl-CoA + Oxaloacetate <=> Citrate. Citrate + CoA <=> Acetyl-CoA + H2O + Oxaloacetate (R00351, EC 2.3.3.1, 2.3.3.5). Catalysed by citrate synthase: gltA (CJF12_12015); 2-methylcitrate synthase: CJF12_08440.
2. Citrate <=> Isocitrate. Citrate <=> cis-Aconitate + H2O (R01325, EC 4.2.1.3). Catalysed by aconitate hydratase: acnA (CJF12_04005), CJF12_15610; aconitate hydratase 2 / 2-methylisocitrate dehydratase: CJF12_15615. Then: Isocitrate <=> cis-Aconitate + H2O (R01900, EC 4.2.1.3). Catalysed by aconitate hydratase: acnA, CJF12_15610; aconitate hydratase 2 / 2-methylisocitrate dehydratase: CJF12_15615. Alternatively: Citrate <=> Isocitrate (R01324, EC 4.2.1.3). Catalysed by aconitate hydratase: acnA, CJF12_15610; aconitate hydratase 2 / 2-methylisocitrate dehydratase: CJF12_15615.
3. Isocitrate => 2-Oxoglutarate. Isocitrate + NADP+ <=> Oxalosuccinate + NADPH + H+ (R01899, EC 1.1.1.42). Catalysed by isocitrate dehydrogenase: CJF12_02050. Then: Oxalosuccinate <=> 2-Oxoglutarate + CO2 (R00268, EC 1.1.1.42). Catalysed by isocitrate dehydrogenase: CJF12_02050. Alternatively: Isocitrate + NADP+ <=> 2-Oxoglutarate + CO2 + NADPH + H+ (R00267, EC 1.1.1.42). Catalysed by isocitrate dehydrogenase: CJF12_02050.
4. 2-Oxoglutarate + Enzyme N6-(lipoyl)lysine => [Dihydrolipoyllysine-residue succinyltransferase] S-succinyldihydrolipoyllysine. 2-Oxoglutarate + Thiamin diphosphate <=> 3-Carboxy-1-hydroxypropyl-ThPP + CO2 (R00621, EC 1.2.4.2). Catalysed by 2-oxoglutarate dehydrogenase E1 component: CJF12_02950. Then: 3-Carboxy-1-hydroxypropyl-ThPP + Enzyme N6-(lipoyl)lysine <=> [Dihydrolipoyllysine-residue succinyltransferase] S-succinyldihydrolipoyllysine + Thiamin diphosphate (R03316, EC 1.2.4.2). Catalysed by 2-oxoglutarate dehydrogenase E1 component: CJF12_02950. Alternatively: 2-Oxoglutarate + Enzyme N6-(lipoyl)lysine <=> [Dihydrolipoyllysine-residue succinyltransferase] S-succinyldihydrolipoyllysine + CO2 (R01700, EC 1.2.4.2). Catalysed by 2-oxoglutarate dehydrogenase E1 component: CJF12_02950.
5. [Dihydrolipoyllysine-residue succinyltransferase] S-succinyldihydrolipoyllysine <=> Succinyl-CoA + Enzyme N6-(dihydrolipoyl)lysine. Succinyl-CoA + Enzyme N6-(dihydrolipoyl)lysine <=> CoA + [Dihydrolipoyllysine-residue succinyltransferase] S-succinyldihydrolipoyllysine (R02570, EC 2.3.1.61). Catalysed by 2-oxoglutarate dehydrogenase E2 component (dihydrolipoamide succinyltransferase): CJF12_02955, CJF12_03040.
6. Enzyme N6-(dihydrolipoyl)lysine <=> Enzyme N6-(lipoyl)lysine. Enzyme N6-(dihydrolipoyl)lysine + NAD+ <=> Enzyme N6-(lipoyl)lysine + NADH + H+ (R07618, EC 1.8.1.4). Catalysed by dihydrolipoyl dehydrogenase: lpdA (CJF12_01410), lpdA (CJF12_02725), lpdA (CJF12_06955).
7. Succinyl-CoA <=> Succinate. ATP + Succinate + CoA <=> ADP + Orthophosphate + Succinyl-CoA (R00405, EC 6.2.1.5). Catalysed by succinyl-CoA synthetase alpha subunit: CJF12_19190; succinyl-CoA synthetase beta subunit: CJF12_17805.
8. Succinate <=> Fumarate. Quinone + Succinate <=> Hydroquinone + Fumarate (R02164, EC 1.3.5.1). Catalysed by succinate dehydrogenase flavoprotein subunit: sdhA (CJF12_16825), sdhA (CJF12_19485); succinate dehydrogenase iron-sulfur subunit: CJF12_16830, CJF12_19480; succinate dehydrogenase cytochrome b subunit: CJF12_16820, CJF12_19490.
9. Fumarate <=> (S)-Malate. (S)-Malate <=> Fumarate + H2O (R01082, EC 4.2.1.2). Catalysed by fumarate hydratase, class I: CJF12_15250; fumarate hydratase, class II: fumC (CJF12_15245).
10. (S)-Malate => Oxaloacetate. (S)-Malate + NAD+ <=> Oxaloacetate + NADH + H+ (R00342, EC 1.1.1.37). Catalysed by malate dehydrogenase: CJF12_19515. Alternatively: (S)-Malate + Quinone <=> Oxaloacetate + Hydroquinone (R00361, EC 1.1.5.4). Catalysed by malate dehydrogenase (quinone): mqo (CJF12_10320).

Pyruvate oxidation, pyruvate => acetyl-CoA (module M00307, complete in this genome):
1. Pyruvate + Thiamin diphosphate => 2-(alpha-Hydroxyethyl)thiamine diphosphate. Pyruvate + Thiamin diphosphate <=> 2-(alpha-Hydroxyethyl)thiamine diphosphate + CO2 (R00014, EC 1.2.4.1). Catalysed by pyruvate dehydrogenase E1 component subunit alpha: pdhA (CJF12_05490); pyruvate dehydrogenase E1 component subunit beta: CJF12_18610.
2. 2-(alpha-Hydroxyethyl)thiamine diphosphate + Enzyme N6-(lipoyl)lysine <=> [Dihydrolipoyllysine-residue acetyltransferase] S-acetyldihydrolipoyllysine + Thiamin diphosphate (R03270, EC 1.2.4.1). Catalysed by pyruvate dehydrogenase E1 component subunit alpha: pdhA; pyruvate dehydrogenase E1 component subunit beta: CJF12_18610.
3. [Dihydrolipoyllysine-residue acetyltransferase] S-acetyldihydrolipoyllysine <=> Acetyl-CoA + Enzyme N6-(dihydrolipoyl)lysine. Acetyl-CoA + Enzyme N6-(dihydrolipoyl)lysine <=> CoA + [Dihydrolipoyllysine-residue acetyltransferase] S-acetyldihydrolipoyllysine (R02569, EC 2.3.1.12). Catalysed by pyruvate dehydrogenase E2 component (dihydrolipoyllysine-residue acetyltransferase): CJF12_05485.
Alternative to steps 1-3: Pyruvate => Acetyl-CoA. Pyruvate + CoA + NAD+ <=> Acetyl-CoA + CO2 + NADH + H+ (R00209, EC 1.2.1.104). Catalysed by pyruvate dehydrogenase E1 component subunit alpha: pdhA; pyruvate dehydrogenase E1 component subunit beta: CJF12_18610; dihydrolipoyl dehydrogenase: lpdA; pyruvate dehydrogenase E2 component (dihydrolipoyllysine-residue acetyltransferase): CJF12_05485.
4. Enzyme N6-(dihydrolipoyl)lysine <=> Enzyme N6-(lipoyl)lysine. Reaction R07618 (lpdA), as in step 6 of module M00009.

Further reactions:
Oxaloacetate => Phosphoenolpyruvate. ATP + Oxaloacetate <=> ADP + Phosphoenolpyruvate + CO2 (R00341, EC 4.1.1.49). Catalysed by phosphoenolpyruvate carboxykinase (ATP): pckA (CJF12_12605).

Compounds on the reference map, across all species:
Pyruvate; Acetyl-CoA; 2-Oxoglutarate; Oxaloacetate; Succinate; Thiamin diphosphate; Phosphoenolpyruvate; Succinyl-CoA; Fumarate; (S)-Malate; Citrate; Isocitrate; cis-Aconitate; 2-(alpha-Hydroxyethyl)thiamine diphosphate; Oxalosuccinate; 3-Carboxy-1-hydroxypropyl-ThPP; Enzyme N6-(lipoyl)lysine; Enzyme N6-(dihydrolipoyl)lysine; [Dihydrolipoyllysine-residue succinyltransferase] S-succinyldihydrolipoyllysine; [Dihydrolipoyllysine-residue acetyltransferase] S-acetyldihydrolipoyllysine

Modules complete in this genome:
Citrate cycle, first carbon oxidation, oxaloacetate => 2-oxoglutarate (M00010)
Citrate cycle, second carbon oxidation, 2-oxoglutarate => oxaloacetate (M00011)
Gluconeogenesis, oxaloacetate => fructose-6P (M00003)
Citrate cycle (TCA cycle, Krebs cycle) (M00009)
Pyruvate oxidation, pyruvate => acetyl-CoA (M00307)
Methylcitrate cycle (M00982)

Related pathways:
Glycolysis / Gluconeogenesis; Ascorbate and aldarate metabolism; Fatty acid biosynthesis; Fatty acid degradation; Oxidative phosphorylation; Arginine biosynthesis; Alanine, aspartate and glutamate metabolism; Valine, leucine and isoleucine degradation; Tyrosine metabolism; D-Amino acid metabolism; Glyoxylate and dicarboxylate metabolism
